A KEGG organism pathway
Organism: Limnohabitans sp. 63ED37-2 (Prokaryotes > Bacteria > Betaproteobacteria > Limnohabitans)
Derived from the reference map by orthology, which does not show that the pathway is active here.

[Genes]
* tolC_1 (L63ED372_00538): Outer membrane protein TolC precursor [K12340]
* tolC_2 (L63ED372_00873): Outer membrane protein TolC precursor [K12340]
* xcpQ (L63ED372_00255): Type II secretion system protein D precursor [K02453]
* L63ED372_00264: hypothetical protein [K02452]
* epsF_1 (L63ED372_00252): Type II secretion system protein F [K02455]
* xcpT (L63ED372_00263): Type II secretion system protein G precursor [K02456]
* L63ED372_00262: hypothetical protein [K02457]
* L63ED372_00261: Bacterial type II secretion system protein I/J [K02458]
* L63ED372_00260: hypothetical protein [K02459]
* L63ED372_00259: General secretion pathway protein K [K02460]
* L63ED372_00258: GspL cytoplasmic actin-ATPase-like region [K02461]
* L63ED372_00257: General secretion pathway, M protein [K02462]
* epsE_1 (L63ED372_00254): Type II secretion system protein E [K02454; EC 7.4.2.8]
* secD (L63ED372_00219): Protein translocase subunit SecD [K03072]
* secF (L63ED372_00218): Protein-export membrane protein SecF [K03074]
* secE (L63ED372_03114): Protein translocase subunit SecE [K03073]
* secG (L63ED372_01823): Protein-export membrane protein SecG [K03075]
* secY (L63ED372_03089): Protein translocase subunit SecY [K03076]
* L63ED372_00220: preprotein translocase subunit YajC [K03210]
* yidC (L63ED372_02704): Membrane protein insertase YidC [K03217]
* secA (L63ED372_02564): Protein translocase subunit SecA [K03070; EC 7.4.2.8]
* ftsY (L63ED372_02417): Signal recognition particle receptor FtsY [K03110]
* secB (L63ED372_02494): Protein-export protein SecB [K03071]
* ffh (L63ED372_02476): Signal recognition particle protein [K03106; EC 3.6.5.4]
* tatA (L63ED372_02578): Sec-independent protein translocase protein TatA [K03116]
* tatB (L63ED372_02577): Sec-independent protein translocase protein TatB [K03117]
* tatC (L63ED372_02576): Sec-independent protein translocase protein TatC [K03118]

This pathway is Bacterial secretion system - Limnohabitans sp. 63ED37-2.
KEGG pathway lih03070
Class: Environmental Information Processing > Membrane transport
